RNA biosynthesis > RNA polymerase II-dependent transcription > transcription co-activation > MEDIATOR complex > tail module
Carica papaya, MapMan bin assignment (PLAZA 5.0)

Identifier: 15.3.4.4.3
Parent bin: RNA biosynthesis > RNA polymerase II-dependent transcription > transcription co-activation > MEDIATOR complex
Child terms with annotated genes: RNA biosynthesis > RNA polymerase II-dependent transcription > transcription co-activation > MEDIATOR complex > tail module > component MED2/MED29/MED32 (1); RNA biosynthesis > RNA polymerase II-dependent transcription > transcription co-activation > MEDIATOR complex > tail module > component MED3/MED27 (1); RNA biosynthesis > RNA polymerase II-dependent transcription > transcription co-activation > MEDIATOR complex > tail module > component MED5/MED24/MED33 (3); RNA biosynthesis > RNA polymerase II-dependent transcription > transcription co-activation > MEDIATOR complex > tail module > component MED14 (4); RNA biosynthesis > RNA polymerase II-dependent transcription > transcription co-activation > MEDIATOR complex > tail module > component MED15 (2); RNA biosynthesis > RNA polymerase II-dependent transcription > transcription co-activation > MEDIATOR complex > tail module > component MED16 (2); RNA biosynthesis > RNA polymerase II-dependent transcription > transcription co-activation > MEDIATOR complex > tail module > component MED23 (3)

RNA biosynthesis > RNA polymerase II-dependent transcription > transcription co-activation > MEDIATOR complex > tail module > component MED2/MED29/MED32 (1):
Cpa.g.sc31.66

RNA biosynthesis > RNA polymerase II-dependent transcription > transcription co-activation > MEDIATOR complex > tail module > component MED3/MED27 (1):
- Cpa.g.sc35.59

RNA biosynthesis > RNA polymerase II-dependent transcription > transcription co-activation > MEDIATOR complex > tail module > component MED5/MED24/MED33 (3):
Cpa.g.sc16.34, Cpa.g.sc3504.1, Cpa.g.sc60.37

RNA biosynthesis > RNA polymerase II-dependent transcription > transcription co-activation > MEDIATOR complex > tail module > component MED14 (4):
- Cpa.g.sc2756.2
- Cpa.g.c42029
- Cpa.g.sc2756.3
- Cpa.g.sc2756.1

RNA biosynthesis > RNA polymerase II-dependent transcription > transcription co-activation > MEDIATOR complex > tail module > component MED15 (2):
Cpa.g.sc14.206 Cpa.g.sc10.131

RNA biosynthesis > RNA polymerase II-dependent transcription > transcription co-activation > MEDIATOR complex > tail module > component MED16 (2):
- Cpa.g.sc3186.1
- Cpa.g.sc27.67

RNA biosynthesis > RNA polymerase II-dependent transcription > transcription co-activation > MEDIATOR complex > tail module > component MED23 (3):
- Cpa.g.sc2.214
- Cpa.g.sc2.220
- Cpa.g.sc2.218
